Chorismate biosynthesis in Psychrosphaera saromensis

Class: Metabolic intermediate biosynthesis. Proteins placed by automatic annotation (unreviewed entries).

Sub-pathway: chorismate from D-erythrose 4-phosphate and phosphoenolpyruvate
Step 1 of 7: 3-deoxy-7-phosphoheptulonate synthase (EC 2.5.1.54). Genes: BTO11_15735 (A0A2S7UZM8)
  D-erythrose 4-phosphate + phosphoenolpyruvate + H2O = 7-phospho-2-dehydro-3-deoxy-D-arabino-heptonate + phosphate [RHEA:14717]
Step 2 of 7: 3-dehydroquinate synthase (EC 4.2.3.4). Genes: aroB (BTO11_06725, A0A2S7UTT7)
  7-phospho-2-dehydro-3-deoxy-D-arabino-heptonate = 3-dehydroquinate + phosphate [RHEA:21968]
Step 3 of 7: 3-dehydroquinate dehydratase (EC 4.2.1.10). Genes: aroQ (BTO11_04545, A0A2S7USM6)
  3-dehydroquinate = 3-dehydroshikimate + H2O [RHEA:21096]
Step 4 of 7: shikimate dehydrogenase (NADP(+)) (EC 1.1.1.25). Genes: aroE (BTO11_03750, A0A2S7USF7)
  shikimate + NADP(+) = 3-dehydroshikimate + NADPH + H(+) [RHEA:17737]
Step 5 of 7: shikimate kinase (EC 2.7.1.71). Genes: aroK (BTO11_06720, A0A2S7UUI8)
  shikimate + ATP = 3-phosphoshikimate + ADP + H(+) [RHEA:13121]
Step 6 of 7: 3-phosphoshikimate 1-carboxyvinyltransferase (EC 2.5.1.19). Genes: aroA (BTO11_11655, A0A2S7UWC6)
  3-phosphoshikimate + phosphoenolpyruvate = 5-O-(1-carboxyvinyl)-3-phosphoshikimate + phosphate [RHEA:21256]
Step 7 of 7: chorismate synthase (EC 4.2.3.5). Genes: aroC (BTO11_14760, A0A2S7UXR4)
  5-O-(1-carboxyvinyl)-3-phosphoshikimate = chorismate + phosphate [RHEA:21020]
